Organism: Tripterygium wilfordii
Source: MapMan bin assignment (PLAZA 5.0)

Genes assigned to this bin (1):
- TWI60G1723

MapMan bin: Protein translocation > nucleus > nucleocytoplasmic transport > nuclear pore complex (NPC) > outer ring > scaffold nucleoporin (SEH1)
Identifier: 23.5.1.1.1.7
Parent bin: Protein translocation > nucleus > nucleocytoplasmic transport > nuclear pore complex (NPC) > outer ring
